# Phytohormone action > signalling peptides > NCRP (non-cysteine-rich-peptide) category > GLV/RGF/CLEL-peptide activity > RGF-precursor polypeptide

Organism: Chenopodium quinoa
Source: MapMan bin assignment (PLAZA 5.0)

Genes assigned to this bin (6):
- AUR62039954
- LOC110705334 (uncharacterized LOC110705334)
- AUR62023145
- AUR62021795
- AUR62011243
- LOC110711384 (uncharacterized LOC110711384)

Identifier: 11.10.1.8.1
Parent bin: Phytohormone action > signalling peptides > NCRP (non-cysteine-rich-peptide) category > GLV/RGF/CLEL-peptide activity
